Nitrogen metabolism in Microthyrium microscopicum

Class: Energy metabolism. Proteins placed by automatic annotation (unreviewed entries).

Member: glutamate synthase (NADH) (EC 1.4.1.14). Genes: BT63DRAFT_369859 (A0A6A6UJR4)
  2 L-glutamate + NAD(+) = L-glutamine + 2-oxoglutarate + NADH + H(+) [RHEA:13753]
